Clusters of the STRING functional association network
Organism: Glycine max

This domain is required for the nuclear localisation of these proteins PUBMED:11352458. All of these proteins are members of the Tale/Knox homeodomain family, a subfamily within homeobox SM00389., and POX domain: LOC100781997, LOC100816347, LOC100783851, LOC100786454, I1J568_SOYBN, I1JC49_SOYBN, I1JU99_SOYBN, I1K7P2_SOYBN, I1KXC9_SOYBN, I1L2B3_SOYBN, I1L9K6_SOYBN, I1LTZ9_SOYBN, I1LZN4_SOYBN, I1M880_SOYBN, I1M9G1_SOYBN, I1MWX1_SOYBN, I1MXZ4_SOYBN, K7KHT4_SOYBN, K7KKY5_SOYBN, K7KSE7_SOYBN, K7KTF9_SOYBN, K7LTX2_SOYBN
This domain is required for the nuclear localisation of these proteins PUBMED:11352458. All of these proteins are members of the Tale/Knox homeodomain family, a subfamily within homeobox SM00389., and POX domain: LOC100781997, LOC100816347, LOC100786454, I1J568_SOYBN, I1JC49_SOYBN, I1K7P2_SOYBN, I1KXC9_SOYBN, I1L2B3_SOYBN, I1LTZ9_SOYBN, I1LZN4_SOYBN, I1M880_SOYBN, I1M9G1_SOYBN, I1MWX1_SOYBN, I1MXZ4_SOYBN, K7KHT4_SOYBN, K7KKY5_SOYBN, K7LTX2_SOYBN
This domain is required for the nuclear localisation of these proteins PUBMED:11352458. All of these proteins are members of the Tale/Knox homeodomain family, a subfamily within homeobox SM00389., and POX domain: LOC100786454, I1J568_SOYBN, I1JC49_SOYBN, I1K7P2_SOYBN, I1L2B3_SOYBN, I1LZN4_SOYBN, I1M9G1_SOYBN, I1MWX1_SOYBN, I1MXZ4_SOYBN, K7KHT4_SOYBN, K7LTX2_SOYBN
This domain is required for the nuclear localisation of these proteins PUBMED:11352458. All of these proteins are members of the Tale/Knox homeodomain family, a subfamily within homeobox SM00389., and POX domain: I1J568_SOYBN, I1K7P2_SOYBN, I1M9G1_SOYBN, I1MWX1_SOYBN, K7LTX2_SOYBN
KNOX2, and Floral whorl morphogenesis: LOC100791704, A0A0R0IDH7, A0A0R0IFP8, LOC100798496, LOC102669062, FCL1, I1JA88_SOYBN, I1K6F5_SOYBN, I1KPE2_SOYBN, I1LGE2_SOYBN, I1M8Y1_SOYBN, I1N2N9_SOYBN, GLYMA_U039200, K7KGK3_SOYBN, K7L2B8_SOYBN, K7LJG7_SOYBN, K7LTM0_SOYBN, K7N2L1_SOYBN
KNOX2, and Floral whorl morphogenesis: LOC100791704, A0A0R0IDH7, LOC100798496, LOC102669062, I1JA88_SOYBN, I1KPE2_SOYBN, I1M8Y1_SOYBN, I1N2N9_SOYBN, GLYMA_U039200, K7L2B8_SOYBN, K7N2L1_SOYBN
Floral whorl morphogenesis, and The MEINOX region is comprised of two domains, KNOX1 and KNOX2. KNOX1 plays a role in suppressing target gene expression. KNOX2, essential for function, is thought to be necessary for homo-dimerisation PUBMED:11549765.: LOC100798496, LOC102669062, I1M8Y1_SOYBN, I1N2N9_SOYBN, GLYMA_U039200, K7L2B8_SOYBN
3(2),5 -bisphosphate nucleotidase HAL2, and SS18 family: C6F119_SOYBN, I1KAZ4_SOYBN, I1LT10_SOYBN, I1MNH6_SOYBN, K7L2M5_SOYBN
Homeobox associated leucin zipper, and POX domain: A0A0K2CTB0, LOC100819624, LOC100779138, A7J0W0_SOYBN, GLYMA_U039100, I1JNL9_SOYBN, I1K2H5_SOYBN, I1L2K9_SOYBN, I1L615_SOYBN, I1M8Y0_SOYBN, I1MFK9_SOYBN, I1MJJ6_SOYBN, K7K312_SOYBN, K7KEF0_SOYBN, K7KI54_SOYBN, K7KI69_SOYBN, K7KT71_SOYBN, K7L195_SOYBN, K7L6T0_SOYBN, K7LQD5_SOYBN, K7MJC6_SOYBN, K7MNH9_SOYBN, K7MYG7_SOYBN
Homeobox associated leucin zipper, and POX domain: LOC100819624, LOC100779138, A7J0W0_SOYBN, GLYMA_U039100, I1JNL9_SOYBN, I1M8Y0_SOYBN, I1MFK9_SOYBN, K7K312_SOYBN, K7KEF0_SOYBN, K7KI69_SOYBN, K7KT71_SOYBN, K7L195_SOYBN, K7L6T0_SOYBN, K7LQD5_SOYBN, K7MJC6_SOYBN, K7MNH9_SOYBN
POX domain, and HD-ZIP protein N terminus: A7J0W0_SOYBN, I1MFK9_SOYBN, K7K312_SOYBN, K7KEF0_SOYBN, K7KI69_SOYBN, K7KT71_SOYBN, K7L195_SOYBN, K7L6T0_SOYBN, K7LQD5_SOYBN, K7MJC6_SOYBN, K7MNH9_SOYBN
Floral whorl morphogenesis, and This domain is required for the nuclear localisation of these proteins PUBMED:11352458. All of these proteins are members of the Tale/Knox homeodomain family, a subfamily within homeobox SM00389.: A7J0W0_SOYBN, I1MFK9_SOYBN, K7K312_SOYBN, K7KT71_SOYBN, K7MJC6_SOYBN, K7MNH9_SOYBN
Homeobox associated leucin zipper, and Helix-turn-helix motif: A0A0R0EGJ9, MYBJ2, I1LVK0_SOYBN, MYBJ3, K7LC40_SOYBN
Pheophytinase, chloroplastic, and HD-ZIP protein N terminus: LOC100813367, I1JPY0_SOYBN, I1L5J6_SOYBN, I1LNZ2_SOYBN, I1NAJ9_SOYBN, K7K4Y9_SOYBN
Homeobox-leucine zipper protein, class I, plant, and GATA transcription factor TIFY-like: A0A0R0K9U7, A0A0R0L8N3, I1J5K2_SOYBN, HDL57, I1JWB1_SOYBN, I1JZS9_SOYBN, I1K9S6_SOYBN, I1KHS0_SOYBN, I1MTP8_SOYBN, K7K8M9_SOYBN, GMHSF-21
Helix-turn-helix motif, and Heat shock factor: A0A0R0L8N3, I1JWB1_SOYBN, I1KHS0_SOYBN, I1MTP8_SOYBN, GMHSF-21
Helix-turn-helix motif, and GATA transcription factor TIFY-like: I1J5K2_SOYBN, HDL57, I1JZS9_SOYBN, I1K9S6_SOYBN, K7K8M9_SOYBN
Ribonuclease T2-like, and CTP synthase: A0A0R0FKK8, WRKY1, LOC100810695, LOC100815624, LOC100817818, A0A0R0LE13, C6SW07_SOYBN, C6SZF6_SOYBN, C6T3S4_SOYBN, C6TKN4_SOYBN, I1JCX4_SOYBN, I1JCX5_SOYBN, I1JCX6_SOYBN, I1JE49_SOYBN, I1JTQ7_SOYBN, I1JWB8_SOYBN, I1KW26_SOYBN, I1M6E1_SOYBN, I1MIA7_SOYBN, I1MMQ9_SOYBN, bZIP46
Mixed, incl. This domain is required for the nuclear localisation of these proteins PUBMED:11352458. All of these proteins are members of the Tale/Knox homeodomain family, a subfamily within homeobox SM00389., and Calmodulin binding protein, C-terminal domain: LOC100787023, LOC100782179, A0A368UHB3, I1JA22_SOYBN, I1JJQ8_SOYBN, I1K0E5_SOYBN, I1KLD8_SOYBN, I1LQY7_SOYBN, I1LTG4_SOYBN, I1LZS5_SOYBN, K7L565_SOYBN, K7ML17_SOYBN
Calmodulin binding protein, C-terminal domain, and This domain is required for the nuclear localisation of these proteins PUBMED:11352458. All of these proteins are members of the Tale/Knox homeodomain family, a subfamily within homeobox SM00389.: LOC100787023, I1JA22_SOYBN, I1KLD8_SOYBN, I1LZS5_SOYBN, K7L565_SOYBN, K7ML17_SOYBN
This domain is required for the nuclear localisation of these proteins PUBMED:11352458. All of these proteins are members of the Tale/Knox homeodomain family, a subfamily within homeobox SM00389., and Auxin response factor domain: LOC100782179, I1JJQ8_SOYBN, I1K0E5_SOYBN, I1LQY7_SOYBN, I1LTG4_SOYBN
Ribonuclease T2-like, and CTP synthase: A0A0R0FKK8, WRKY1, LOC100815624, LOC100817818, A0A0R0LE13, C6SW07_SOYBN, C6SZF6_SOYBN, I1JCX5_SOYBN, I1JE49_SOYBN, I1KW26_SOYBN, I1MIA7_SOYBN, I1MMQ9_SOYBN
Mixed, incl. Helix-turn-helix motif, and Zinc finger protein GIS3/ZFP5/ZFP6: LOC100793298, LOC100795338, I1KFC7_SOYBN, I1L961_SOYBN, I1LEU7_SOYBN, I1LZD7_SOYBN, I1MSR3_SOYBN, K7KFW7_SOYBN, K7LFP7_SOYBN, K7LXI3_SOYBN, K7MUU3_SOYBN, K7MZ57_SOYBN, K7N2X8_SOYBN
SET domain, and Helix-turn-helix motif: I1L961_SOYBN, I1LZD7_SOYBN, I1MSR3_SOYBN, K7KFW7_SOYBN, K7N2X8_SOYBN
Mixed, incl. Multidrug and toxic compound extrusion family, eukaryotic: LOC100793298, LOC100795338, I1KFC7_SOYBN, K7LFP7_SOYBN, K7LXI3_SOYBN, K7MUU3_SOYBN
Leucine-rich repeat, cysteine-containing subtype, and POX domain: LOC100779715, I1JQ89_SOYBN, I1M8Q6_SOYBN, I1MXL0_SOYBN, I1NF70_SOYBN
Ribonuclease T2-like, and CTP synthase: A0A0R0FKK8, LOC100815624, LOC100817818, C6SW07_SOYBN, I1KW26_SOYBN, I1MIA7_SOYBN, I1MMQ9_SOYBN
Mixed, incl. Abaxial cell fate specification, and Polarity specification of adaxial/abaxial axis: PHANa, LOC102660098, LOC100785458, LOC100500026, A0A368UIK4, GMYABBY15, GMYABBY11, GMYABBY3, I1JDQ8_SOYBN, GMYABBY5, I1JST9_SOYBN, GMYABBY7, I1K7B8_SOYBN, GMYABBY8, NAC2, WRKY61, I1KDN1_SOYBN, I1KDQ9_SOYBN, I1KJ97_SOYBN, I1KKM7_SOYBN, I1LT65_SOYBN, GMYABBY13, I1M355_SOYBN, I1M8H7_SOYBN, I1MXS7_SOYBN, I1N1S3_SOYBN, I1N918_SOYBN, I1ND03_SOYBN, GMYABBY1, K7KHL1_SOYBN, K7KHW6_SOYBN, GMYABBY6, K7KSH7_SOYBN, K7L1F8_SOYBN, GMYABBY10, K7LEF8_SOYBN, K7LF36_SOYBN, K7LRG7_SOYBN, K7LUU9_SOYBN, K7M0L0_SOYBN, K7MD92_SOYBN, K7MPV4_SOYBN, GMYABBY17, K7MS87_SOYBN, K7MT21_SOYBN, PHAN3, K7MVC2_SOYBN, PHANb
Abaxial cell fate specification, and Polarity specification of adaxial/abaxial axis: PHANa, LOC100785458, LOC100500026, A0A368UIK4, GMYABBY15, GMYABBY11, GMYABBY3, GMYABBY5, GMYABBY7, GMYABBY8, NAC2, I1KDQ9_SOYBN, I1KJ97_SOYBN, GMYABBY13, I1M355_SOYBN, I1M8H7_SOYBN, I1MXS7_SOYBN, I1N1S3_SOYBN, I1N918_SOYBN, GMYABBY1, K7KHW6_SOYBN, GMYABBY6, K7L1F8_SOYBN, GMYABBY10, K7LEF8_SOYBN, K7LF36_SOYBN, K7LRG7_SOYBN, K7M0L0_SOYBN, K7MD92_SOYBN, K7MPV4_SOYBN, GMYABBY17, K7MS87_SOYBN, K7MT21_SOYBN, PHAN3, PHANb
Abaxial cell fate specification, and Proximal/distal axis specification: PHANa, LOC100785458, LOC100500026, A0A368UIK4, GMYABBY15, GMYABBY11, GMYABBY3, GMYABBY5, GMYABBY7, NAC2, I1KJ97_SOYBN, GMYABBY13, I1MXS7_SOYBN, I1N1S3_SOYBN, I1N918_SOYBN, GMYABBY1, K7KHW6_SOYBN, K7L1F8_SOYBN, GMYABBY10, K7LEF8_SOYBN, K7LF36_SOYBN, K7LRG7_SOYBN, K7M0L0_SOYBN, K7MD92_SOYBN, K7MPV4_SOYBN, K7MS87_SOYBN, K7MT21_SOYBN, PHAN3, PHANb
Abaxial cell fate specification, and Proximal/distal axis specification: PHANa, LOC100785458, LOC100500026, A0A368UIK4, GMYABBY11, GMYABBY3, GMYABBY5, GMYABBY7, I1KJ97_SOYBN, GMYABBY13, I1N1S3_SOYBN, I1N918_SOYBN, K7KHW6_SOYBN, K7L1F8_SOYBN, K7LEF8_SOYBN, K7LF36_SOYBN, K7LRG7_SOYBN, K7M0L0_SOYBN, K7MD92_SOYBN, K7MPV4_SOYBN, K7MS87_SOYBN, K7MT21_SOYBN, PHAN3, PHANb
Abaxial cell fate specification, and Proximal/distal axis specification: PHANa, LOC100785458, A0A368UIK4, GMYABBY11, GMYABBY3, GMYABBY5, GMYABBY7, I1KJ97_SOYBN, GMYABBY13, I1N1S3_SOYBN, K7L1F8_SOYBN, K7LEF8_SOYBN, K7LF36_SOYBN, K7LRG7_SOYBN, K7M0L0_SOYBN, K7MD92_SOYBN, K7MPV4_SOYBN, K7MT21_SOYBN, PHANb
Proximal/distal axis specification, and Abaxial cell fate specification: PHANa, A0A368UIK4, GMYABBY5, GMYABBY7, I1KJ97_SOYBN, GMYABBY13, I1N1S3_SOYBN, K7L1F8_SOYBN, K7LF36_SOYBN, K7M0L0_SOYBN, K7MD92_SOYBN, K7MT21_SOYBN, PHANb
Proximal/distal axis specification, and Specification of symmetry: PHANa, A0A368UIK4, GMYABBY13, I1N1S3_SOYBN, K7M0L0_SOYBN, K7MD92_SOYBN, PHANb
YABBY protein, and Integument development: GMYABBY15, NAC2, I1MXS7_SOYBN, GMYABBY1, GMYABBY10
Mixed, incl. WUSCHEL-related homeobox 13-like, and Meristem initiation: LOC102660098, I1JST9_SOYBN, I1K7B8_SOYBN, WRKY61, I1KDN1_SOYBN, I1KKM7_SOYBN, I1LT65_SOYBN, I1ND03_SOYBN, K7KHL1_SOYBN, K7KSH7_SOYBN, K7LUU9_SOYBN, K7MVC2_SOYBN
Mixed, incl. Meristem initiation, and SBP domain: WRKY61, I1KDN1_SOYBN, I1KKM7_SOYBN, I1ND03_SOYBN, K7KHL1_SOYBN, K7KSH7_SOYBN, K7LUU9_SOYBN
Mixed, incl. WUSCHEL-related homeobox 13-like, and Zinc finger protein JAGGED/STAMENLESS 1-like: A0A0R0E7Y9, A0A0R0F4U7, GMSWEET44, A0A0R0J6J5, GMTFL1A, C6SWD0_SOYBN, I1KJ06_SOYBN, I1L6Y8_SOYBN, I1LIN4_SOYBN, I1MXH4_SOYBN, I1N4M3_SOYBN, SHOOT2, K7LEM5_SOYBN, K7LLS8_SOYBN, K7LM25_SOYBN, K7N2N1_SOYBN, Ln
Mixed, incl. Domain of unknown function (DUF3490), and Kinesin binding: A0A0R0E7Y9, A0A0R0F4U7, GMSWEET44, A0A0R0J6J5, C6SWD0_SOYBN, I1KJ06_SOYBN, I1L6Y8_SOYBN, I1LIN4_SOYBN, I1MXH4_SOYBN, I1N4M3_SOYBN, K7LEM5_SOYBN, K7LLS8_SOYBN
Mixed, incl. Kinesin binding, and Domain of unknown function (DUF3490): A0A0R0E7Y9, I1KJ06_SOYBN, I1L6Y8_SOYBN, I1LIN4_SOYBN, K7LEM5_SOYBN, K7LLS8_SOYBN
